Organism: Erigeron canadensis
Source: MapMan bin assignment (PLAZA 5.0)

Kinase component ATG1 (1):
ECA236G0327

Accessory component ATG13 (2):
ECA238G0251, ECA238G1662

Multifunctional scaffold component ATG11 (2):
ECA234G2881, ECA236G1776

Accessory component ATG101 (1):
ECA238G1636

MapMan bin: Protein homeostasis > autophagy > initiation complex
Identifier: 19.3.1
Parent bin: Protein homeostasis > autophagy
Child terms with annotated genes: Protein homeostasis > autophagy > initiation complex > kinase component ATG1 (1); Protein homeostasis > autophagy > initiation complex > accessory component ATG13 (2); Protein homeostasis > autophagy > initiation complex > multifunctional scaffold component ATG11 (2); Protein homeostasis > autophagy > initiation complex > accessory component ATG101 (1)
